# Enzyme classification > EC_2 transferases > EC_2.8 transferase transferring sulfur-containing group

Organism: Coffea canephora
Source: MapMan bin assignment (PLAZA 5.0)

Genes assigned to this bin (24):
Cc00_g10110 Cc00_g10120 Cc00_g24030 Cc00_g28120 Cc02_g04770 Cc02_g09340 Cc03_g08020 Cc03_g10670 Cc04_g16430 Cc04_g16450 Cc04_g16460 Cc06_g15930 Cc08_g03750 Cc08_g03780 Cc08_g04660 Cc08_g04970 Cc08_g05520 Cc08_g06890 Cc08_g06910 Cc09_g03850 Cc11_g00380 Cc11_g02540 Cc11_g04180 Cc11_g04680

Identifier: 50.2.8
Parent bin: Enzyme classification > EC_2 transferases
